Organism: Millerozyma farinosa CBS 7064. Proteins placed by automatic annotation (unreviewed entries).

Member: glycogen(starch) synthase (EC 2.4.1.11). Genes: Piso0_005262 (GNLVRS01_PISO0N11277g, G8Y1P9), Piso0_005262 (GNLVRS01_PISO0M10968g, G8Y4M6)
  [(1->4)-alpha-D-glucosyl](n) + UDP-alpha-D-glucose = [(1->4)-alpha-D-glucosyl](n+1) + UDP + H(+) [RHEA:18549]
Other members. Genes: Piso0_005863 (GNLVRS01_PISO0N24235g, G8Y056), Piso0_005863 (GNLVRS01_PISO0M23948g, G8Y345)

Pathway: glycogen biosynthesis (glycan biosynthesis) in Millerozyma farinosa CBS 7064.
